L-arginine biosynthesis in Thomasclavelia ramosa DSM 1402

Class: Amino-acid biosynthesis. Proteins placed by automatic annotation (unreviewed entries).

Sub-pathway: N(2)-acetyl-L-ornithine from L-glutamate
Step 1 of 4: amino-acid N-acetyltransferase (EC 2.3.1.1); glutamate N-acetyltransferase (EC 2.3.1.35). Genes: argJ (CLORAM_00984, B0N3G6)
  L-glutamate + acetyl-CoA = N-acetyl-L-glutamate + CoA + H(+) [RHEA:24292]
  N(2)-acetyl-L-ornithine + L-glutamate = N-acetyl-L-glutamate + L-ornithine [RHEA:15349]
Step 2 of 4: acetylglutamate kinase (EC 2.7.2.8). Genes: argB (CLORAM_00985, B0N3G7)
  N-acetyl-L-glutamate + ATP = N-acetyl-L-glutamyl 5-phosphate + ADP [RHEA:14629]
Step 3 of 4: N-acetyl-gamma-glutamyl-phosphate reductase (EC 1.2.1.38). Genes: argC (CLORAM_00983, B0N3G5)
  N-acetyl-L-glutamate 5-semialdehyde + phosphate + NADP(+) = N-acetyl-L-glutamyl 5-phosphate + NADPH + H(+) [RHEA:21588]

Sub-pathway: carbamoyl phosphate from bicarbonate
Step 1 of 1: carbamoyl-phosphate synthase (glutamine-hydrolyzing) (EC 6.3.5.5). Genes: carA (CLORAM_01587, B0N4N6)
  hydrogencarbonate + L-glutamine + 2 ATP + H2O = carbamoyl phosphate + L-glutamate + 2 ADP + phosphate + 2 H(+) [RHEA:18633]
  L-glutamine + H2O = L-glutamate + NH4(+) [RHEA:15889]
Step 1 of 1: carbamoyl-phosphate synthase (glutamine-hydrolyzing) (EC 6.3.5.5); carbamoyl-phosphate synthase (ammonia) (EC 6.3.4.16). Genes: carB (CLORAM_01586, B0N4N5), carB (CLORAM_01588, B0N4N7)
  hydrogencarbonate + L-glutamine + 2 ATP + H2O = carbamoyl phosphate + L-glutamate + 2 ADP + phosphate + 2 H(+) [RHEA:18633]
  hydrogencarbonate + NH4(+) + 2 ATP = carbamoyl phosphate + 2 ADP + phosphate + 2 H(+) [RHEA:18029]

Sub-pathway: L-arginine from L-ornithine and carbamoyl phosphate
Step 2 of 3: argininosuccinate synthase (EC 6.3.4.5). Genes: argG (CLORAM_00979, B0N3G1)
  L-citrulline + L-aspartate + ATP = 2-(N(omega)-L-arginino)succinate + AMP + diphosphate + H(+) [RHEA:10932]
Step 3 of 3: argininosuccinate lyase (EC 4.3.2.1). Genes: argH (CLORAM_00978, B0N3G0)
  2-(N(omega)-L-arginino)succinate = fumarate + L-arginine [RHEA:24020]
